Pathway: Nicotinate and nicotinamide metabolism - Bacillus sp. Y1
KEGG pathway bacq00760
Organism: Bacillus sp. Y1 (Prokaryotes > Bacteria > Bacilli > Bacillus)
Derived from the reference map by orthology, which does not show that the pathway is active here.
Class: Metabolism > Metabolism of cofactors and vitamins

## NAD biosynthesis, aspartate => quinolinate => NAD (module M00115, complete in this genome)
1. L-Aspartate => Iminoaspartate. L-Aspartate + Oxygen <=> Iminoaspartate + Hydrogen peroxide (R00481, EC 1.4.3.16). Catalysed by L-aspartate oxidase: DOE78_17890.
2. Iminoaspartate => Quinolinate. Quinolinate + 2 H2O + Orthophosphate <=> Iminoaspartate + Glycerone phosphate (R04292, EC 2.5.1.72). Catalysed by quinolinate synthase: DOE78_17880.
3. Quinolinate => Nicotinate D-ribonucleotide. Nicotinate D-ribonucleotide + Diphosphate + CO2 <=> Quinolinate + 5-Phospho-alpha-D-ribose 1-diphosphate (R03348, EC 2.4.2.19). Catalysed by nicotinate-nucleotide pyrophosphorylase (carboxylating): DOE78_17885.
4. Nicotinate D-ribonucleotide <=> Deamino-NAD+. ATP + Nicotinate D-ribonucleotide <=> Diphosphate + Deamino-NAD+ (R03005, EC 2.7.7.1, 2.7.7.18). Catalysed by nicotinate-nucleotide adenylyltransferase: DOE78_17575; HTH-type transcriptional regulator, transcriptional repressor of NAD biosynthesis genes: DOE78_22330.
5. Deamino-NAD+ => NAD+. ATP + Deamino-NAD+ + Ammonia <=> AMP + Diphosphate + NAD+ (R00189, EC 6.3.1.5). Catalysed by NAD+ synthase: DOE78_14555.

## Further reactions
- Succinate semialdehyde => Succinate. Succinate semialdehyde + NAD+ + H2O <=> Succinate + NADH + H+ (R00713, EC 1.2.1.16). Catalysed by succinate-semialdehyde dehydrogenase / glutarate-semialdehyde dehydrogenase: DOE78_21610.
- Succinate semialdehyde => Succinate. Succinate semialdehyde + NADP+ + H2O <=> Succinate + NADPH + H+ (R00714, EC 1.2.1.16, 1.2.1.79). Catalysed by succinate-semialdehyde dehydrogenase / glutarate-semialdehyde dehydrogenase: DOE78_21610.
- Nicotinate D-ribonucleotide <=> Nicotinate. Nicotinate D-ribonucleotide + Diphosphate + ADP + Orthophosphate <=> Nicotinate + 5-Phospho-alpha-D-ribose 1-diphosphate + ATP + H2O + H+ (R01724, EC 6.3.4.21). Catalysed by nicotinate phosphoribosyltransferase: DOE78_14560.
- Nicotinate D-ribonucleotide => Nicotinate D-ribonucleoside. Nicotinate D-ribonucleotide + H2O <=> Nicotinate D-ribonucleoside + Orthophosphate (R03346, EC 3.1.3.5). Catalysed by 2',3'-cyclic-nucleotide 2'-phosphodiesterase / 3'-nucleotidase / 5'-nucleotidase: DOE78_24425.
- Nicotinate D-ribonucleoside <=> Nicotinate. Nicotinate D-ribonucleoside + Orthophosphate <=> Nicotinate + alpha-D-Ribose 1-phosphate + H+ (R02295, EC 2.4.2.1). Catalysed by purine-nucleoside phosphorylase: DOE78_16440; purine-nucleoside phosphorylase: deoD (DOE78_15350).
- Nicotinamide D-ribonucleotide <=> NAD+. ATP + Nicotinamide D-ribonucleotide <=> Diphosphate + NAD+ (R00137, EC 2.7.7.1, 2.7.7.18). Catalysed by nicotinate-nucleotide adenylyltransferase: DOE78_17575; HTH-type transcriptional regulator, transcriptional repressor of NAD biosynthesis genes: DOE78_22330.
- NAD+ => NADP+. ATP + NAD+ <=> ADP + NADP+ (R00104, EC 2.7.1.23). Catalysed by NAD+ kinase: DOE78_06690, DOE78_18630.
- Nicotinamide D-ribonucleotide => Nicotinamide-beta-riboside. Nicotinamide D-ribonucleotide + H2O <=> Nicotinamide-beta-riboside + Orthophosphate (R02323, EC 3.1.3.5). Catalysed by 2',3'-cyclic-nucleotide 2'-phosphodiesterase / 3'-nucleotidase / 5'-nucleotidase: DOE78_24425.
- Nicotinamide-beta-riboside <=> Nicotinamide. Nicotinamide-beta-riboside + Orthophosphate <=> Nicotinamide + alpha-D-Ribose 1-phosphate (R02294, EC 2.4.2.1). Catalysed by purine-nucleoside phosphorylase: DOE78_16440; purine-nucleoside phosphorylase: deoD.
- Nicotinamide-beta-riboside => Nicotinamide D-ribonucleotide. ATP + Nicotinamide-beta-riboside <=> ADP + Nicotinamide D-ribonucleotide (R02324, EC 2.7.1.22). Catalysed by HTH-type transcriptional regulator, transcriptional repressor of NAD biosynthesis genes: DOE78_22330.

## Modules complete in this genome
- NAD biosynthesis, aspartate => quinolinate => NAD (M00115)
